LPS lipid A biosynthesis in Candidatus Endolissoclinum faulkneri L5

Class: Bacterial outer membrane biogenesis. Proteins placed by automatic annotation (unreviewed entries).

Member: glucosamine-1-phosphate N-acetyltransferase (EC 2.3.1.157); UDP-N-acetylglucosamine diphosphorylase (EC 2.7.7.23). Genes: glmU (P856_87, V9TUG3)
  alpha-D-glucosamine 1-phosphate + acetyl-CoA = N-acetyl-alpha-D-glucosamine 1-phosphate + CoA + H(+) [RHEA:13725]
  N-acetyl-alpha-D-glucosamine 1-phosphate + UTP + H(+) = UDP-N-acetyl-alpha-D-glucosamine + diphosphate [RHEA:13509]
Member: UDP-3-O-(3-hydroxymyristoyl)glucosamine N-acyltransferase (EC 2.3.1.191). Genes: lpxD (P856_468, V9TSZ2)
  a UDP-3-O-[(3R)-3-hydroxyacyl]-alpha-D-glucosamine + a (3R)-hydroxyacyl-[ACP] = a UDP-2-N,3-O-bis[(3R)-3-hydroxyacyl]-alpha-D-glucosamine + holo-[ACP] + H(+) [RHEA:53836]
